Glycerophospholipid metabolism in Borborobacter arsenicus

Class: Membrane lipid metabolism. Proteins placed by automatic annotation (unreviewed entries).

Member: glycerol-3-phosphate dehydrogenase [NAD(P)(+)] (EC 1.1.1.94); glycerol-3-phosphate dehydrogenase (NAD(+)) (EC 1.1.1.8). Genes: gpsA (EET67_07080, A0A432V8C4)
  sn-glycerol 3-phosphate + NAD(+) = dihydroxyacetone phosphate + NADH + H(+) [RHEA:11092]
  sn-glycerol 3-phosphate + NADP(+) = dihydroxyacetone phosphate + NADPH + H(+) [RHEA:11096]
